Pathway: Chlorocyclohexane and chlorobenzene degradation - Mycolicibacterium aurum
KEGG pathway mauu00361
Organism: Mycolicibacterium aurum (Prokaryotes > Bacteria > Actinomycetota > Mycolicibacterium)
The steps and any description are KEGG's general ones. This genome's genes are matched to them by orthology.
Class: Metabolism > Xenobiotics biodegradation and metabolism

Reactions:
* 2-Chloromaleylacetate => 2-Maleylacetate. 2-Chloromaleylacetate + NADH <=> 2-Maleylacetate + NAD+ + Cl- (R05355, EC 1.3.1.32). Catalysed by maleylacetate reductase: tfdF (NCTC10437_01562).
* 1,3,4,6-Tetrachloro-1,4-cyclohexadiene => 2,4,5-Trichloro-2,5-cyclohexadiene-1-ol. 1,3,4,6-Tetrachloro-1,4-cyclohexadiene + H2O <=> 2,4,5-Trichloro-2,5-cyclohexadiene-1-ol + Hydrochloric acid (R05369, EC 3.8.1.5). Catalysed by haloalkane dehalogenase: dhmA (NCTC10437_02223).
* 2,4,5-Trichloro-2,5-cyclohexadiene-1-ol => 2,5-Dichloro-2,5-cyclohexadiene-1,4-diol. 2,4,5-Trichloro-2,5-cyclohexadiene-1-ol + H2O <=> 2,5-Dichloro-2,5-cyclohexadiene-1,4-diol + Hydrochloric acid (R05370, EC 3.8.1.5). Catalysed by haloalkane dehalogenase: dhmA.
* Benzene-1,2,4-triol => 2-Maleylacetate. Benzene-1,2,4-triol + Oxygen <=> 2-Maleylacetate (R03891, EC 1.13.11.37). Catalysed by hydroxyquinol 1,2-dioxygenase: chqB_1 (NCTC10437_00420), chqB_2 (NCTC10437_01566).
* 2,5-Dichloro-carboxymethylenebut-2-en-4-olide => 2,5-Dichloro-4-oxohex-2-enedioate. 2,5-Dichloro-carboxymethylenebut-2-en-4-olide + H2O <=> 2,5-Dichloro-4-oxohex-2-enedioate (R06835, EC 3.1.1.45). Catalysed by carboxymethylenebutenolidase: NCTC10437_01115, clcD (NCTC10437_02219), NCTC10437_02928.
* 2,5-Dichloro-4-oxohex-2-enedioate => 2-Chloro-3-oxoadipate. 2,5-Dichloro-4-oxohex-2-enedioate + 2 NADH + 2 H+ <=> 2-Chloro-3-oxoadipate + Hydrochloric acid + 2 NAD+ (R06848, EC 1.3.1.32). Catalysed by maleylacetate reductase: tfdF.
* Chloroacetic acid => Glycolate. Chloroacetic acid + H2O <=> Glycolate + Hydrochloric acid (R05287, EC 3.8.1.2). Catalysed by 2-haloacid dehalogenase: hdl_IVa_1 (NCTC10437_00106), hdl_IVa_2 (NCTC10437_00917).
* cis-2-Chloro-4-carboxymethylenebut-2-en-1,4-olide => 2-Chloromaleylacetate. cis-2-Chloro-4-carboxymethylenebut-2-en-1,4-olide + H2O <=> 2-Chloromaleylacetate (R05511, EC 3.1.1.45). Catalysed by carboxymethylenebutenolidase: NCTC10437_01115, clcD, NCTC10437_02928.
* trans-4-Carboxymethylenebut-2-en-4-olide => 2-Maleylacetate. trans-4-Carboxymethylenebut-2-en-4-olide + H2O <=> 2-Maleylacetate (R06838, EC 3.1.1.45). Catalysed by carboxymethylenebutenolidase: NCTC10437_01115, clcD, NCTC10437_02928.
* cis-4-Carboxymethylenebut-2-en-4-olide => 2-Maleylacetate. cis-4-Carboxymethylenebut-2-en-4-olide + H2O <=> 2-Maleylacetate (R03893, EC 3.1.1.45). Catalysed by carboxymethylenebutenolidase: NCTC10437_01115, clcD, NCTC10437_02928.
* Protoanemonin => cis-Acetylacrylate. Protoanemonin + H2O <=> cis-Acetylacrylate (R05510, EC 3.1.1.45). Catalysed by carboxymethylenebutenolidase: NCTC10437_01115, clcD, NCTC10437_02928.
* beta-1,2,3,4,5,6-Hexachlorocyclohexane => beta-2,3,4,5,6-Pentachlorocyclohexanol. beta-1,2,3,4,5,6-Hexachlorocyclohexane + H2O <=> beta-2,3,4,5,6-Pentachlorocyclohexanol + Hydrochloric acid (R07669, EC 3.8.1.5). Catalysed by haloalkane dehalogenase: dhmA.
* beta-2,3,4,5,6-Pentachlorocyclohexanol => beta-2,3,5,6-Tetrachloro-1,4-cyclohexanediol. beta-2,3,4,5,6-Pentachlorocyclohexanol + H2O <=> beta-2,3,5,6-Tetrachloro-1,4-cyclohexanediol + Hydrochloric acid (R07670, EC 3.8.1.5). Catalysed by haloalkane dehalogenase: dhmA.
* 2,3,5-Trichlorodienelactone => 2,3,5-Trichloromaleylacetate. 2,3,5-Trichlorodienelactone + H2O <=> 2,3,5-Trichloromaleylacetate (R09136, EC 3.1.1.45). Catalysed by carboxymethylenebutenolidase: NCTC10437_01115, clcD, NCTC10437_02928.
* 2,3,5-Trichloromaleylacetate => 2,4-Dichloro-3-oxoadipate. 2,3,5-Trichloromaleylacetate + 2 NADH + 2 H+ <=> 2,4-Dichloro-3-oxoadipate + 2 NAD+ + Hydrochloric acid (R09137, EC 1.3.1.32). Catalysed by maleylacetate reductase: tfdF.
* 2,3,5-Trichloromaleylacetate => 2,4-Dichloro-3-oxoadipate. 2,3,5-Trichloromaleylacetate + 2 NADPH + 2 H+ <=> 2,4-Dichloro-3-oxoadipate + 2 NADP+ + Hydrochloric acid (R09138, EC 1.3.1.32). Catalysed by maleylacetate reductase: tfdF.
